One subsystem of EMBL GEMs Paenibacillus pasadenensis DSM 19293, a genome-scale metabolic model of Paenibacillus pasadenensis DSM 19293: 11 reactions and 2 genes.
The model file names no subsystems; reactions are grouped by the subsystem or pathway that their identifiers have in BiGG, VMH, KEGG or MetaCyc, so a group may be only a fragment of its pathway.

1. 3-methylbutanoic acid transport via diffusion (extracellular to periplasm)
   3-Methylbutanoic acid [extracellular space] <=> 3-Methylbutanoic acid [periplasm]
   Genes: WP_028600720.1

2. 4-hydroxybenzaldehyde transport via diffusion (extracellular to periplasm)
   4-Hydroxybenzaldehyde [extracellular space] <=> 4-Hydroxybenzaldehyde [periplasm]
   Genes: WP_028600720.1

3. Arsenate transporter (extracellular to periplasm)
   Arsenate [extracellular space] <=> Arsenate [periplasm]
   Genes: WP_028600720.1

4. Butanol transport via diffusion (extracellular to periplasm)
   Butanol [extracellular space] <=> Butanol [periplasm]
   Genes: WP_028600720.1

5. Benzaldehyde transport via diffusion (Extra-organism to periplasm)
   Benzaldehyde [periplasm] <=> Benzaldehyde [extracellular space]
   Genes: WP_028600720.1

6. Cromate transport via diffusion (extracellular to periplasm)
   Chromate [extracellular space] <=> Chromate [periplasm]
   Genes: WP_028600720.1

7. Guanine transport via diffusion (extracellular to periplasm)
   Guanine [extracellular space] <=> Guanine [periplasm]
   Genes: WP_028600720.1

8. 4-hydroxyphenylacetate transport via diffusion (extracellular to periplasm)
   4-Hydroxyphenylacetate [extracellular space] <=> 4-Hydroxyphenylacetate [periplasm]
   Genes: WP_028598904.1

9. Protoheme transport irreversible out via diffusion (periplasm to extracellular)
   Protoheme [periplasm] => Protoheme [extracellular space]

10. Salmochelin S4 Fe III transport via ton system extracellular
   H+ [periplasm] + Salmochelin-S4-Fe-III [extracellular space] => H+ [cytosol] + Salmochelin-S4-Fe-III [periplasm]

11. Toluene  outer membrane porin transport
   Toluene [extracellular space] <=> Toluene [periplasm]
   Genes: WP_028600720.1

Genes: WP_028600720.1, WP_028598904.1

Subsystem: Transport, Outer Membrane